Folate Metabolism in Cellulomonas iranensis NBRC 101100 JCM 18110
Subsystem of EMBL GEMs Cellulomonas iranensis NBRC 101100 JCM 18110, a genome-scale metabolic model of Cellulomonas iranensis NBRC 101100 JCM 18110. It holds 16 reactions and 10 genes.
The model file names no subsystems; reactions are grouped by the subsystem or pathway that their identifiers have in BiGG, VMH, KEGG or MetaCyc, so a group may be only a fragment of its pathway.

reaction | equation | compartment | EC | gene rule | PMID
GCALDD: Glycolaldehyde dehydrogenase | Glycolaldehyde + H2O + NAD+ -> Glycolate + 2 H+ + NADH | cytosol | 1.2.1.21 | - | -
HPPK: 2-amino-4-hydroxy-6-hydroxymethyldihydropteridine diphosphokinase | ATP + 2 Amino 4 hydroxy 6 hydroxymethyl 7 8 dihydropteridine -> AMP + H+ + 2 Amino 4 hydroxy 6 hydroxymethyl 7 8 dihydropteridine diphosphate | cytosol | - | WP_082739768.1 | -
FOLD3: Dihydropteroate synthase | 4-Aminobenzoate + 2 Amino 4 hydroxy 6 hydroxymethyl 7 8 dihydropteridine diphosphate -> Dihydropteroate + Diphosphate | cytosol | 2.5.1.15 | WP_070319354.1 or WP_082739766.1 or WP_082739768.1 | -
DHFOR2: Dihydrofolate reductase | 7,8-Dihydrofolate + NADP+ <-> NADPH + Folate | cytosol | - | - | -
FOLR2: Folate reductase | NADPH + Folate -> 7,8-Dihydrofolate + NADP+ | cytosol | 1.5.1.3 | WP_070319367.1 | -
FOMETRi: Aminomethyltransferase | 5-Formyltetrahydrofolate + H+ -> H2O + 5,10-Methenyltetrahydrofolate | cytosol | 2.1.2.10 | WP_070318576.1 or WP_082740171.1 | -
MTHFC: Methenyltetrahydrofolate cyclohydrolase | H2O + 5,10-Methenyltetrahydrofolate <-> 10-Formyltetrahydrofolate + H+ | cytosol | 3.5.4.9 | WP_046528873.1 | -
FTHFD: Formyltetrahydrofolate deformylase | 10-Formyltetrahydrofolate + H2O -> Formate + H+ + 5,6,7,8-Tetrahydrofolate | cytosol | 3.5.1.10 | WP_046528879.1 | -
GLYCL: Glycine Cleavage System | Glycine + NAD+ + 5,6,7,8-Tetrahydrofolate -> CO2 + 5,10-Methylenetetrahydrofolate + NADH + Ammonium | cytosol | 2.1.2.10 | WP_070320104.1 | -
MTHFD: Methylenetetrahydrofolate dehydrogenase (NADP) | 5,10-Methylenetetrahydrofolate + NADP+ <-> 5,10-Methenyltetrahydrofolate + NADPH | cytosol | 1.5.1.5 | WP_046528873.1 | -
THFAT: Tetrahydrofolate aminomethyltransferase | H2O + 5,10-Methenyltetrahydrofolate -> 5-Formyltetrahydrofolate + H+ | cytosol | 2.1.2.10 | - | -
FTHFCL: 5 formethyltetrahydrofolate cyclo ligase | 5-Formyltetrahydrofolate + ATP -> ADP + 5,10-Methenyltetrahydrofolate + Phosphate | cytosol | 6.3.3.2 | WP_070318576.1 | -
MTHFD2i: Methylenetetrahydrofolate dehydrogenase  NAD | 5,10-Methylenetetrahydrofolate + NAD+ -> 5,10-Methenyltetrahydrofolate + NADH | cytosol | 1.5.1.15 | WP_046528873.1 | -
MTHFR2: 5,10-methylenetetrahydrofolate reductase (NADH) | 2 H+ + 5,10-Methylenetetrahydrofolate + NADH -> 5-Methyltetrahydrofolate + NAD+ | cytosol | 1.5.1.20 | WP_070320108.1 | -
MTHFR2_1: 5,10-methylenetetrahydrofolate reductase (NADH) | H+ + 5,10-Methylenetetrahydrofolate + NADH -> 5-Methyltetrahydrofolate + NAD+ | cytosol | 1.5.1.20 | WP_070320108.1 | -
MTHFR3: 5 10 methylenetetrahydrofolatereductase  NADPH | 2 H+ + 5,10-Methylenetetrahydrofolate + NADPH -> 5-Methyltetrahydrofolate + NADP+ | cytosol | 1.5.1.20 | WP_070320108.1 | -

Genes: WP_070319354.1, WP_082739766.1, WP_082739768.1, WP_070319367.1, WP_070318576.1, WP_082740171.1, WP_046528879.1, WP_070320104.1, WP_046528873.1, WP_070320108.1